Nitrogen metabolism - Aurantimicrobium minutum
KEGG pathway amin00910
Organism: Aurantimicrobium minutum (Prokaryotes > Bacteria > Actinomycetota > Aurantimicrobium)
Genes are placed on KEGG's reference pathway by orthology. The organism may not use every step.
Only part of this genome's gene assignments is listed here.
Class: Metabolism > Energy metabolism

## Reactions
- Ammonia => L-Glutamine. ATP + L-Glutamate + Ammonia <=> ADP + Orthophosphate + L-Glutamine (R00253, EC 6.3.1.2). Catalysed by glutamine synthetase: AUMI_10020, AUMI_115730, AUMI_14660, AUMI_14680, AUMI_18190.
- L-Glutamate <=> Ammonia. L-Glutamate + NADP+ + H2O <=> 2-Oxoglutarate + Ammonia + NADPH + H+ (R00248, EC 1.4.1.13). Catalysed by glutamate synthase (NADPH) large chain: AUMI_15550; glutamate synthase (NADPH) small chain: AUMI_15560.
- L-Glutamine => L-Glutamate. 2 L-Glutamate + NADP+ <=> L-Glutamine + 2-Oxoglutarate + NADPH + H+ (R00114, EC 1.4.1.13). Catalysed by glutamate synthase (NADPH) large chain: AUMI_15550; glutamate synthase (NADPH) small chain: AUMI_15560.
- CO2 => HCO3-. HCO3- + H+ <=> CO2 + H2O (R10092, EC 4.2.1.1). Catalysed by carbonic anhydrase: AUMI_16840, AUMI_19330.
